# Circadian rhythm - Mustela nigripes (black-footed ferret)
KEGG pathway mnp04710
Organism: Mustela nigripes (black-footed ferret) (Eukaryotes > Animals > Mammals > Carnivora)
Derived from the reference map by orthology, which does not show that the pathway is active here.
Class: Organismal Systems > Environmental adaptation

Interactions and regulation (reference wiring, genes placed by orthology):
  Key: -> activation, -| inhibition, => induced expression, =| repressed expression, --- binding, -+- dissociation, ..> indirect effect, -/- lost interaction, ... state change.
  RORA/RORB/RORC is linked to NFIL3 and BMAL1 (relation type not given)
  CREB1 is linked to PER1/PER2/PER3 (relation type not given)
  NR1D1/NR1D2 is linked to NFIL3 and BMAL1 (relation type not given)
  NFIL3 is linked to RORA/RORB/RORC, NR1D1/NR1D2 and PER1/PER2/PER3 (relation type not given)
  BHLHE40/BHLHE41 is linked to BMAL1 (relation type not given)
  DBP is linked to RORA/RORB/RORC, NR1D1/NR1D2 and PER1/PER2/PER3 (relation type not given)
  The complex of PER2 + CSNK1D/CSNK1E is linked to the complex of BMAL1 + CLOCK/NPAS2 (relation type not given)
  The complex of BMAL1 + CLOCK/NPAS2 is linked to PER1/PER2/PER3, BHLHE40/BHLHE41, DBP and NR1D1/NR1D2 (relation type not given)
  CSNK1D/CSNK1E is linked to PER1/PER2/PER3 (relation type not given)
  The complex of RBX1 group (RBX1, CUL1, SKP1, 132013173 [SKP1], 132013360 [SKP1]) + BTRC/FBXW11/132001173 [FBXW1_11] is linked to PER1/PER2/PER3 (relation type not given)
  132028537 [FBXL21] is linked to FBXL3 (relation type not given)

Genes:
  CLOCK (132006408): circadian locomoter output cycles protein kaput isoform X1 [K02223; EC 2.3.1.48]
  BMAL1 (132022770): basic helix-loop-helix ARNT-like protein 1 isoform X1 [K02296]
  PER2 (132013696): period circadian protein 2 [K02633]
  132013173: S-phase kinase-associated protein 1-like [K03094]
  132013360: S-phase kinase-associated protein 1-like [K03094]
  SKP1 (132028518): S-phase kinase-associated protein 1 [K03094]
  CUL1 (132015602): cullin-1 [K03347]
  132001173: LOW QUALITY PROTEIN: beta-TrCP-like [K03362]
  BTRC (132016713): F-box/WD repeat-containing protein 1A isoform X1 [K03362]
  FBXW11 (132028419): F-box/WD repeat-containing protein 11 isoform X1 [K03362]
  NR1D1 (132003942): nuclear receptor subfamily 1 group D member 1 [K03728]
  BHLHE40 (132011516): class E basic helix-loop-helix protein 40 [K03729]
  BHLHE41 (132019555): class E basic helix-loop-helix protein 41 [K03730]
  RBX1 (132019190): E3 ubiquitin-protein ligase RBX1 [K03868; EC 2.3.2.32]
  CREB1 (132013496): cyclic AMP-responsive element-binding protein 1 isoform X1 [K05870]
  PRKAA2 (132000924): 5'-AMP-activated protein kinase catalytic subunit alpha-2 isoform X1 [K07198; EC 2.7.11.31]
  PRKAA1 (132028269): 5'-AMP-activated protein kinase catalytic subunit alpha-1 isoform X1 [K07198; EC 2.7.11.31]
  PRKAB2 (132001391): 5'-AMP-activated protein kinase subunit beta-2 isoform X1 [K07199]
  PRKAB1 (132023220): 5'-AMP-activated protein kinase subunit beta-1 [K07199]
  PRKAG3 (132012883): 5'-AMP-activated protein kinase subunit gamma-3 isoform X1 [K07200]
  PRKAG2 (132015550): 5'-AMP-activated protein kinase subunit gamma-2 isoform X1 [K07200]
  PRKAG1 (132019639): 5'-AMP-activated protein kinase subunit gamma-1 isoform X1 [K07200]
  NR1D2 (132011752): nuclear receptor subfamily 1 group D member 2 [K08531]
  RORA (131999258): nuclear receptor ROR-alpha isoform X1 [K08532]
  RORB (132025168): nuclear receptor ROR-beta [K08533]
  RORC (132001487): nuclear receptor ROR-gamma [K08534]
  CSNK1D (132003328): casein kinase I isoform X1 [K08959; EC 2.7.11.1]
  CSNK1E (132019226): casein kinase I isoform X1 [K08960; EC 2.7.11.1]
  NPAS2 (132021628): neuronal PAS domain-containing protein 2 isoform X1 [K09026]
  DBP (132005226): D site-binding protein [K09056]
  NFIL3 (132024904): nuclear factor interleukin-3-regulated protein [K09059]
  FBXL3 (132002802): F-box/LRR-repeat protein 3 isoform X1 [K10269]
  132028537: F-box/LRR-repeat protein 21 [K10287]
  PER1 (132004016): period circadian protein 1 [K21944]
  PER3 (132001590): period circadian protein 3 [K21945]
